Pathway: Vitamin B6 metabolism - Polaribacter cellanae
KEGG pathway pcea00750
Organism: Polaribacter cellanae (Prokaryotes > Bacteria > Bacteroidota > Polaribacter)
Derived from the reference map by orthology, which does not show that the pathway is active here.
Only part of this genome's gene assignments is listed here.
Class: Metabolism > Metabolism of cofactors and vitamins

## Reactions
2-Oxo-3-hydroxy-4-phosphobutanoate <=> O-Phospho-4-hydroxy-L-threonine. O-Phospho-4-hydroxy-L-threonine + 2-Oxoglutarate <=> 2-Oxo-3-hydroxy-4-phosphobutanoate + L-Glutamate (R05085, EC 2.6.1.52). Catalysed by phosphoserine aminotransferase: serC (J3359_03790).
3-Amino-2-oxopropyl phosphate => Pyridoxine phosphate. 3-Amino-2-oxopropyl phosphate + 1-Deoxy-D-xylulose 5-phosphate <=> Pyridoxine phosphate + Orthophosphate + 2 H2O (R05838, EC 2.6.99.2). Catalysed by pyridoxine 5-phosphate synthase: J3359_15850.
Pyridoxine phosphate => Pyridoxal phosphate. Pyridoxine phosphate + Oxygen <=> Hydrogen peroxide + Pyridoxal phosphate (R00278, EC 1.4.3.5). Catalysed by pyridoxamine 5'-phosphate oxidase: pdxH (J3359_00310).
O-Phospho-4-hydroxy-L-threonine => 4-Hydroxy-L-threonine. O-Phospho-4-hydroxy-L-threonine + H2O <=> 4-Hydroxy-L-threonine + Orthophosphate (R05086, EC 4.2.3.1). Catalysed by threonine synthase: thrC (J3359_12560).
Pyridoxine <=> Pyridoxal. Pyridoxine + Oxygen <=> Pyridoxal + Hydrogen peroxide (R01711, EC 1.4.3.5). Catalysed by pyridoxamine 5'-phosphate oxidase: pdxH.
Pyridoxamine phosphate => Pyridoxal phosphate. Pyridoxamine phosphate + H2O + Oxygen <=> Pyridoxal phosphate + Ammonia + Hydrogen peroxide (R00277, EC 1.4.3.5). Catalysed by pyridoxamine 5'-phosphate oxidase: pdxH.
Pyridoxamine <=> Pyridoxal. Pyridoxamine + H2O + Oxygen <=> Pyridoxal + Ammonia + Hydrogen peroxide (R01710, EC 1.4.3.5). Catalysed by pyridoxamine 5'-phosphate oxidase: pdxH.
